L-proline biosynthesis in Subdoligranulum variabile DSM 15176

Class: Amino-acid biosynthesis. Proteins placed by automatic annotation (unreviewed entries).

Sub-pathway: L-glutamate 5-semialdehyde from L-glutamate
Step 1 of 2: glutamate 5-kinase (EC 2.7.2.11). Genes: proB (SUBVAR_05878, D1PNF7)
  L-glutamate + ATP = L-glutamyl 5-phosphate + ADP [RHEA:14877]
Step 2 of 2: glutamate-5-semialdehyde dehydrogenase (EC 1.2.1.41). Genes: proA (SUBVAR_05879, D1PNF8)
  L-glutamate 5-semialdehyde + phosphate + NADP(+) = L-glutamyl 5-phosphate + NADPH + H(+) [RHEA:19541]

Sub-pathway: L-proline from L-glutamate 5-semialdehyde
Step 1 of 1: pyrroline-5-carboxylate reductase (EC 1.5.1.2). Genes: proC (SUBVAR_05877, D1PNF6)
  L-proline + NAD(+) = (S)-1-pyrroline-5-carboxylate + NADH + 2 H(+) [RHEA:14105]
  L-proline + NADP(+) = (S)-1-pyrroline-5-carboxylate + NADPH + 2 H(+) [RHEA:14109]
